Organism: Desulfobaculum xiamenense. Proteins placed by automatic annotation (unreviewed entries).

Sub-pathway: D-glycero-alpha-D-manno-heptose 7-phosphate and D-glycero-beta-D-manno-heptose 7-phosphate from sedoheptulose 7-phosphate
Step 1 of 1: D-sedoheptulose-7-phosphate isomerase (EC 5.3.1.28). Genes: gmhA (GGQ74_003005, A0A846QMD2)
  2 D-sedoheptulose 7-phosphate = D-glycero-alpha-D-manno-heptose 7-phosphate + D-glycero-beta-D-manno-heptose 7-phosphate [RHEA:27489]

Pathway: D-glycero-D-manno-heptose 7-phosphate biosynthesis (carbohydrate biosynthesis) in Desulfobaculum xiamenense.
